A KEGG organism pathway
Organism: Fibrella sp. ES10-3-2-2 (Prokaryotes > Bacteria > Bacteroidota > Fibrella)
Projected from a reference pathway through KEGG orthologs, so not all of it need apply to this organism.

## Reactions
  Propenoyl-CoA <=> 3-Hydroxypropionyl-CoA. 3-Hydroxypropionyl-CoA <=> Propenoyl-CoA + H2O (R03045, EC 4.2.1.17). Catalysed by 3-hydroxyacyl-CoA dehydrogenase / enoyl-CoA hydratase / 3-hydroxybutyryl-CoA epimerase: A6C57_06340.
  beta-Alanine => Pantothenate. ATP + (R)-Pantoate + beta-Alanine <=> AMP + Diphosphate + Pantothenate (R02473, EC 6.3.2.1). Catalysed by pantoate--beta-alanine ligase: A6C57_08450.
  L-Aspartate => beta-Alanine. L-Aspartate <=> beta-Alanine + CO2 (R00489, EC 4.1.1.11). Catalysed by aspartate 1-decarboxylase: A6C57_09950.
  3-Aminopropanal => beta-Alanine. 3-Aminopropanal + NAD+ + H2O <=> beta-Alanine + NADH + H+ (R00904, EC 1.2.1.3). Catalysed by aldehyde dehydrogenase (NAD+): A6C57_21165.
  4-Aminobutyraldehyde => 4-Aminobutanoate. 4-Aminobutyraldehyde + NAD+ + H2O <=> 4-Aminobutanoate + NADH + H+ (R02549, EC 1.2.1.3). Catalysed by aldehyde dehydrogenase (NAD+): A6C57_21165.

The pathway described above: beta-Alanine metabolism - Fibrella sp. ES10-3-2-2
KEGG pathway fib00410
Class: Metabolism > Metabolism of other amino acids
